Target: Gss
Organism: Rattus norvegicus (translated from human by orthology)
Identifier: A0A8I6AYD3

Regulation collected from pathway and interaction resources:
- Signalling regulators without a cited paper, each activates Gss: Gpx1 [Cui2007, Wang]
- Nfe2l2 (Nuclear factor erythroid 2-related factor 2) induces transcription of Gss [ExTRI, TRRUST, DoRothEA confidence D; PMID 15890065, 22213475]
- Nfe2 induces transcription of Gss [TRRUST, DoRothEA confidence D; PMID 15890065]
- Binding partners, no direction known: Gss [HINT, HPRD, HuRI, IntAct; PMID 26871637, 38295166, 7646467, 21988832, 25416956, 32296183]